Biotin biosynthesis in Nocardia donostiensis

Class: Cofactor biosynthesis. Proteins placed by automatic annotation (unreviewed entries).

Sub-pathway: 7,8-diaminononanoate from 8-amino-7-oxononanoate (SAM route)
Step 1 of 1: adenosylmethionine--8-amino-7-oxononanoate transaminase (EC 2.6.1.62). Genes: bioA (B0T46_20410, A0A1W0B9B2)
  (8S)-8-amino-7-oxononanoate + S-adenosyl-L-methionine = S-adenosyl-4-methylsulfanyl-2-oxobutanoate + (7R,8S)-7,8-diammoniononanoate [RHEA:16861]

Sub-pathway: biotin from 7,8-diaminononanoate
Step 1 of 2: dethiobiotin synthase (EC 6.3.3.3). Genes: bioD (B0T46_20430, A0A1W0B9A7)
  (7R,8S)-7,8-diammoniononanoate + CO2 + ATP = (4R,5S)-dethiobiotin + ADP + phosphate + 3 H(+) [RHEA:15805]
Step 2 of 2: biotin synthase (EC 2.8.1.6). Genes: bioB (B0T46_20460, A0A1V2TC75)
  (4R,5S)-dethiobiotin + (sulfur carrier)-SH + 2 reduced [2Fe-2S]-[ferredoxin] + 2 S-adenosyl-L-methionine = (sulfur carrier)-H + biotin + 2 5'-deoxyadenosine + 2 L-methionine + 2 oxidized [2Fe-2S]-[ferredoxin] [RHEA:22060]
